Biosynthesis of unsaturated fatty acids - Aquaspirillum sp. LM1
KEGG pathway aql01040
Organism: Aquaspirillum sp. LM1 (Prokaryotes > Bacteria > Betaproteobacteria > Aquaspirillum)
Projected from a reference pathway through KEGG orthologs, so not all of it need apply to this organism.
Only part of this genome's gene assignments is listed here.
Class: Metabolism > Lipid metabolism

Reactions:
Palmitoyl-CoA => Hexadecanoic acid. Palmitoyl-CoA + H2O <=> CoA + Hexadecanoic acid (R01274, EC 3.1.2.2, 3.1.2.-). Catalysed by acyl-CoA thioesterase I: BXU06_09570.
Stearoyl-CoA => Oleoyl-CoA. Stearoyl-CoA + 2 Ferrocytochrome b5 + Oxygen + 2 H+ <=> Oleoyl-CoA + 2 Ferricytochrome b5 + 2 H2O (R02222, EC 1.14.19.1). Catalysed by stearoyl-CoA desaturase (Delta-9 desaturase): BXU06_05865.
Palmitoyl-CoA => Palmitoleoyl-CoA. Palmitoyl-CoA + 2 Ferrocytochrome b5 + Oxygen + 2 H+ <=> Palmitoleoyl-CoA + 2 Ferricytochrome b5 + 2 H2O (R12173, EC 1.14.19.1). Catalysed by stearoyl-CoA desaturase (Delta-9 desaturase): BXU06_05865.
